Organism: Persephonella marina EX-H1. Proteins placed by automatic annotation (unreviewed entries).

Sub-pathway: D-alanine from L-alanine
Step 1 of 1: alanine racemase (EC 5.1.1.1). Genes: alr (PERMA_0338, C0QTW6)
  L-alanine = D-alanine [RHEA:20249]

Pathway: D-alanine biosynthesis (amino-acid biosynthesis) in Persephonella marina EX-H1.
